Organism: Rhodnius prolixus. Proteins placed by automatic annotation (unreviewed entries).

Sub-pathway: UDP-alpha-D-glucuronate from UDP-alpha-D-glucose
Step 1 of 1: UDP-glucose 6-dehydrogenase (EC 1.1.1.22). Genes: RPRC001675 (T1HCB1), RPRC012620 (T1I8J8)
  UDP-alpha-D-glucose + 2 NAD(+) + H2O = UDP-alpha-D-glucuronate + 2 NADH + 3 H(+) [RHEA:23596]

Pathway: UDP-alpha-D-glucuronate biosynthesis (nucleotide-sugar biosynthesis) in Rhodnius prolixus.
